S-adenosyl-L-methionine biosynthesis in Jeotgalibaca dankookensis

Class: Amino-acid biosynthesis. Proteins placed by automatic annotation (unreviewed entries).

Sub-pathway: S-adenosyl-L-methionine from L-methionine
Step 1 of 1: methionine adenosyltransferase (EC 2.5.1.6). Genes: metK_2 (BW727_100959, A0A1S6IP72)
  L-methionine + ATP + H2O = S-adenosyl-L-methionine + phosphate + diphosphate [RHEA:21080]

Not placed at a step:
Other members. Genes: metK_1 (BW727_100109, A0A1S6ILU3)
